EMBL GEMs Mycobacterium hiberniae ATCC 49874: Alternate Carbon Metabolism
Organism: Mycobacterium hiberniae ATCC 49874
65 reactions and 62 genes.
The model file names no subsystems; reactions are grouped by the subsystem or pathway that their identifiers have in BiGG, VMH, KEGG or MetaCyc, so a group may be only a fragment of its pathway.

- H2O + 2-Hydroxyhepta-2-4-dienedioate => 2,4-Dihydroxyhept-2-enedioate in the cytosol. 2hh24dd hydratase, encoded by WP_085135620.1.
- 2,4-Dihydroxyhept-2-enedioate => Pyruvate + Succinic semialdehyde in the cytosol. 2,4-dihydroxyhept-2-ene-1,7-dioic acid aldolase (EC 4.1.2.52), encoded by WP_085136026.1 or (WP_085136026.1 and WP_085136758.1).
- Methylisocitrate <=> Pyruvate + Succinate in the cytosol. Methylisocitrate lyase (EC 4.1.3.30), encoded by WP_085137026.1.
- 3-hydroxycinnamic acid + H+ + NADH + O2 => 2,3-dihydroxicinnamic acid + H2O + NAD+ in the cytosol. 3-hydroxycinnamate hydroxylase (EC 1.14.13.127), encoded by WP_085135700.1.
- 2,3-dihydroxicinnamic acid + O2 => H+ + 2-hydroxy-6-ketononatrienedioate in the cytosol. 2,3-dihydroxycinnamate 1,2-dioxygenase (EC 1.13.11.16), encoded by WP_085135821.1.
- H2O + 2-hydroxy-6-ketononatrienedioate => Fumarate + H+ + 2-Oxopent-4-enoate in the cytosol. 2-hydroxy-6-ketononotrienedioate hydrolase (EC 3.7.1.14), encoded by WP_085136333.1.
- H2O + 2-Oxopent-4-enoate => 4-Hydroxy-2-oxopentanoate in the cytosol. 2-oxopent-4-enoate hydratase (EC 4.2.1.80), encoded by WP_085135620.1.
- 4-Hydroxy-2-oxopentanoate => Acetaldehyde + Pyruvate in the cytosol. 4-hydroxy-2-oxopentanoate aldolase (EC 4.1.3.39), encoded by WP_085134863.1.
- Acetaldehyde + H2O + NAD+ => Acetate + 2 H+ + NADH in the cytosol. Aldehyde dehydrogenase (acetaldehyde, NAD) (EC 1.2.1.5), encoded by WP_085133849.1 or WP_085135739.1 or WP_085136487.1.
- Acetaldehyde + H2O + NADP+ => Acetate + 2 H+ + NADPH in the cytosol. Aldehyde dehydrogenase (acetaldehyde, NADP) (EC 1.2.1.5), encoded by WP_085136487.1.
- 3-(3-hydroxy-phenyl)propionate + H+ + NADH + O2 => 3-(2,3-Dihydroxyphenyl)propanoate + H2O + NAD+ in the cytosol. 3-(3-hydroxy-phenyl)propionate hydroxylase (EC 1.14.13.127), encoded by WP_085135700.1.
- 3-(2,3-Dihydroxyphenyl)propanoate + O2 => H+ + 2-Hydroxy-6-oxonona-2,4-diene-1,9-dioate in the cytosol. 2,3-dihydroxypheylpropionate 1,2-dioxygenase (EC 1.13.11.16), encoded by WP_085135821.1.
- H2O + 2-Hydroxy-6-oxonona-2,4-diene-1,9-dioate => H+ + 2-Oxopent-4-enoate + Succinate in the cytosol. 2-hydroxy-6-ketonona-2,4-dienedioic acid hydrolase (EC 3.7.1.14), encoded by WP_085136333.1.
- 5-Dehydro-D-gluconate + H+ + NADPH <=> D-Gluconate + NADP+ in the cytosol. 5-dehydro-D-gluconate reductase (EC 1.1.1.69), encoded by WP_085134270.1.
- N-Acetylneuraminate => N-Acetyl-D-mannosamine + Pyruvate in the cytosol. N-Acetylneuraminate lyase (EC 4.1.3.3), no gene assigned.
- N-Acetyl-D-mannosamine + ATP => N-Acetyl-D-mannosamine 6-phosphate + ADP + H+ in the cytosol. N-acetyl-D-mannosamine kinase (EC 2.7.1.60), no gene assigned.
- N-Acetyl-D-mannosamine 6-phosphate <=> N-Acetyl-D-glucosamine 6-phosphate in the cytosol. N-acetylmannosamine 6-phosphate epimerase (EC 5.1.3.9), no gene assigned.
- N-Acetyl-D-glucosamine 6-phosphate + H2O => Acetate + D-Glucosamine 6-phosphate in the cytosol. N-acetylglucosamine-6-phosphate deacetylase (EC 3.5.1.25), encoded by WP_085135123.1.
- D-Glyceraldehyde + H+ + NADH <=> Glycerol + NAD+ in the cytosol. Alcohol dehydrogenase (glycerol) (EC 1.1.1.72), encoded by WP_085136338.1 or WP_085136753.1.
- ATP + Glycerol => ADP + Glycerol 3-phosphate + H+ in the cytosol. Glycerol kinase (EC 2.7.1.30), encoded by WP_085134106.1.
- H2O + NAD+ + Phenylacetaldehyde <=> 2 H+ + NADH + Phenylacetic acid in the cytosol. Aldehyde dehydrogenase (phenylacetaldehyde, NAD) (EC 1.2.1.5), encoded by WP_085133849.1 or WP_085137821.1.
- H2O + NADP+ + Propanal => 2 H+ + NADPH + Propionate (n-C3:0) in the cytosol. Aldehyde dehydrogenase (propanal, NADP), encoded by WP_085136487.1.
- Butanal + H2O + NAD+ => Butyrate (n-C4:0) + 2 H+ + NADH in the cytosol. Aldehyde dehydrogenase (butanal, NAD), encoded by WP_085133849.1.
- H2O + Cyclic diguanosine monophosphate => H+ + 5-Phosphoguanylyl(3->5)guanosine in the cytosol. 3,5-cyclic-nucleotide phosphodiesterase, encoded by WP_085134271.1 or WP_085135931.1 or WP_085136335.1.
- Formyl-CoA + Oxalate <=> Formate + Oxalyl-CoA in the cytosol. Formyl-CoA Transferase (EC 2.8.3.16), encoded by WP_085134632.1 or WP_085137273.1 or WP_085137440.1.
- D-Galactarate => 5-Dehydro-4-deoxy-D-glucarate + H2O in the cytosol. Galactarate dehydratase (EC 4.2.1.42), no gene assigned.
- 5-Dehydro-4-deoxy-D-glucarate => 2-Hydroxy-3-oxopropanoate + Pyruvate in the cytosol. 5-dehydro-4-deoxyglucarate aldolase (EC 4.1.2.20), encoded by WP_085136758.1.
- 2-Hydroxy-3-oxopropanoate + H+ + NADH <=> (R)-Glycerate + NAD+ in the cytosol. Tartronate semialdehyde reductase (EC 1.1.1.60), encoded by WP_085135727.1 or WP_085136349.1 or WP_085137357.1.
- ATP + D-Galactose <=> ADP + Alpha-D-Galactose 1-phosphate + H+ in the cytosol. Galactokinase (EC 2.7.1.6), encoded by WP_085136679.1.
- ATP + D-Fructose => ADP + D-Fructose 6-phosphate + H+ in the cytosol. Hexokinase (D-fructose:ATP) (EC 2.7.1.4), encoded by WP_085136523.1.
- D-Mannose 6-phosphate <=> D-Fructose 6-phosphate in the cytosol. Mannose-6-phosphate isomerase (EC 5.3.1.8), encoded by WP_085134283.1.
- H+ + Hydroxypyruvate + NADH => (R)-Glycerate + NAD+ in the cytosol. Hydroxypyruvate reductase (NADH) (EC 1.1.1.81), encoded by WP_085136610.1.
- Myo-Inositol + NADP+ <=> H+ + NADPH + 2-Inosose in the cytosol. Ketoinositol reductase, encoded by WP_085133920.1.
- H2O + L-Lactaldehyde + NAD+ => 2 H+ + L-Lactate + NADH in the cytosol. Lactaldehyde dehydrogenase (EC 1.2.1.22), encoded by WP_085133849.1 or WP_085136338.1 or WP_085136487.1.
- H+ + L-Lactaldehyde + NADH <=> (S)-Propane-1,2-diol + NAD+ in the cytosol. Lacaldehyde reductase (S-propane-1,2-diol forming) (EC 1.1.1.77), no gene assigned.
- H2O + Oxaloacetate + Propanoyl-CoA => 2-Methylcitrate + CoA + H+ in the cytosol. 2-methylcitrate synthase (EC 2.3.3.5), no gene assigned.
- 2-Methylcitrate => Cis-2-Methylaconitate + H2O in the cytosol. 2-methylcitrate dehydratase (EC 4.2.1.79), encoded by WP_085137024.1.
- Cis-2-Methylaconitate + H2O <=> Methylisocitrate in the cytosol. 2-methylisocitrate dehydratase (EC 4.2.1.99), no gene assigned.
- Succinyl-CoA => (R)-Methylmalonyl-CoA in the cytosol. Methylmalonyl-CoA mutase (EC 5.4.99.2), encoded by (WP_085134626.1 and WP_085134627.1) or (WP_085134925.1 and WP_085134926.1).
- (R)-Methylmalonyl-CoA <=> (S)-Methylmalonyl-CoA in the cytosol. Methylmalonyl-CoA epimerase (EC 5.1.99.1), encoded by WP_085134660.1 or WP_085137156.1.
- 2-Phosphoglycolate + H2O => Glycolate + Phosphate in the cytosol. Phosphoglycolate phosphatase (EC 3.1.3.18), encoded by WP_085134319.1 or WP_085135857.1.
- Glycolate + Ubiquinone-8 => Glyoxylate + Ubiquinol-8 in the cytosol. Glycolate oxidase, encoded by WP_085137189.1.
- Glycolate + Menaquinone 8 => Glyoxylate + Menaquinol 8 in the cytosol. Glycolate oxidase, encoded by WP_085137189.1.
- 2-Demethylmenaquinone 8 + Glycolate => 2-Demethylmenaquinol 8 + Glyoxylate in the cytosol. Glycolate oxidase, encoded by WP_085137189.1.
- D-Mannose 1-phosphate <=> D-Mannose 6-phosphate in the cytosol. Phosphomannomutase (EC 5.4.2.8), encoded by WP_085134285.1 or WP_085135107.1 or WP_085135206.1 or WP_085135605.1.
- H2O + D-Mannose 6-phosphate => D-Mannose + Phosphate in the cytosol. Mannose 6-phosphate phosphatase, encoded by WP_085136948.1.
- ATP + D-Mannose => ADP + H+ + D-Mannose 6-phosphate in the cytosol. Hexokinase (D-mannose:ATP) (EC 2.7.1.7), no gene assigned.
- 2-Deoxy-D-ribose 1-phosphate <=> 2-Deoxy-D-ribose 5-phosphate in the cytosol. Phosphopentomutase 2 (deoxyribose) (EC 5.4.2.7), no gene assigned.
- 2-Deoxy-D-ribose 5-phosphate => Acetaldehyde + Glyceraldehyde 3-phosphate in the cytosol. Deoxyribose-phosphate aldolase (EC 4.1.2.4), encoded by WP_085136744.1.
- ATP + D-Ribose => ADP + H+ + Alpha-D-Ribose 5-phosphate in the cytosol. Ribokinase (EC 2.7.1.15), encoded by WP_085134850.1.
- 2-Oxoglutarate + O2 + Taurine => Aminoacetaldehyde + CO2 + H+ + Sulfite + Succinate in the cytosol. Taurine dioxygenase (EC 1.14.11.17), encoded by WP_085135938.1.
- D-Glucose 6-phosphate + UDPglucose => H+ + Alpha,alpha'-Trehalose 6-phosphate + UDP in the cytosol. Alpha,alpha-trehalose-phosphate synthase (UDP-forming) (EC 2.4.1.15), encoded by WP_085136357.1.
- H2O + Alpha,alpha'-Trehalose 6-phosphate => Phosphate + Trehalose in the cytosol. Trehalose-phosphatase (EC 3.1.3.12), encoded by WP_085135172.1 and WP_085135263.1.
- Trehalose <=> Maltose in the cytosol. Maltose trehalose isomerase (EC 5.4.99.16), encoded by WP_085134026.1 or WP_085134027.1.
- Maltose + Maltotriose => D-Glucose + Maltotetraose in the cytosol. Amylomaltase (maltotriose) (EC 2.4.1.25), encoded by WP_085134025.1.
- Maltose + Maltotetraose => D-Glucose + Maltopentaose in the cytosol. Amylomaltase (maltotetraose) (EC 2.4.1.25), encoded by WP_085134025.1.
- Maltose + Maltopentaose => D-Glucose + Maltohexaose in the cytosol. Amylomaltase (maltopentaose) (EC 2.4.1.25), encoded by WP_085134025.1.
- Maltose + Maltohexaose => D-Glucose + Maltoheptaose in the cytosol. Amylomaltase (maltohexaose) (EC 2.4.1.25), encoded by WP_085134025.1.
- H2O + Maltopentaose => D-Glucose + Maltotetraose in the cytosol. Maltodextrin glucosidase (maltopentaose) (EC 3.2.1.74), no gene assigned.
- H2O + Maltotetraose => D-Glucose + Maltotriose in the cytosol. Maltodextrin glucosidase (maltotetraose), no gene assigned.
- H2O + Maltotriose => D-Glucose + Maltose in the cytosol. Maltodextrin glucosidase (maltotriose) (EC 3.2.1.20), no gene assigned.
- Maltopentaose + Phosphate <=> D-Glucose 1-phosphate + Maltotetraose in the cytosol. Maltodextrin phosphorylase (maltopentaose) (EC 2.4.1.1), no gene assigned.
- UDPglucose <=> UDPgalactose in the cytosol. UDPglucose 4-epimerase (EC 5.1.3.2), encoded by WP_085134069.1 or WP_085135527.1 or WP_085136011.1 or WP_085136311.1 or WP_085136532.1 or WP_085136541.1.
- D-Xylose <=> D-Xylulose in the cytosol. Xylose isomerase (EC 5.3.1.5), no gene assigned.
- ATP + D-Xylulose => ADP + H+ + D-Xylulose 5-phosphate in the cytosol. Xylulokinase (EC 2.7.1.17), encoded by WP_085134806.1.

Genes: WP_085135620.1, WP_085135700.1, WP_085134270.1, WP_085135123.1, WP_085136338.1, WP_085136753.1, WP_085133849.1, WP_085137821.1, WP_085135739.1, WP_085136487.1, WP_085134025.1, WP_085134271.1, WP_085135931.1, WP_085136335.1, WP_085135821.1, WP_085136026.1, WP_085136758.1, WP_085136744.1, WP_085134632.1, WP_085137273.1, WP_085137440.1, WP_085136679.1, WP_085137189.1, WP_085134106.1, WP_085136523.1, WP_085136333.1, WP_085134863.1, WP_085136610.1, WP_085133920.1, WP_085134283.1, WP_085137024.1, WP_085137026.1, WP_085134660.1, WP_085137156.1, WP_085134626.1, WP_085134627.1, WP_085134925.1, WP_085134926.1, WP_085136948.1, WP_085134026.1, WP_085134027.1, WP_085134319.1, WP_085135857.1, WP_085134285.1, WP_085135107.1, WP_085135206.1, WP_085135605.1, WP_085134850.1, WP_085135938.1, WP_085135172.1, WP_085135263.1, WP_085136357.1, WP_085135727.1, WP_085136349.1, WP_085137357.1, WP_085134069.1, WP_085135527.1, WP_085136011.1, WP_085136311.1, WP_085136532.1, WP_085136541.1, WP_085134806.1